O-Antigen nucleotide sugar biosynthesis - Serratia bockelmannii K-L0007
KEGG pathway sboc00541
Organism: Serratia bockelmannii K-L0007
Genes are placed on KEGG's reference pathway by orthology. The organism may not use every step.
Only part of this genome's gene assignments is listed here.
Class: Metabolism > Glycan biosynthesis and metabolism

[CMP-KDO biosynthesis, ribulose-5P => CMP-KDO (module M00063, partly present)]
Step 1: D-Ribulose 5-phosphate <=> D-Arabinose 5-phosphate. Reaction R01530.
Step 2: D-Arabinose 5-phosphate => 3-Deoxy-D-manno-octulosonate 8-phosphate. Reaction R03254.
Step 3: 3-Deoxy-D-manno-octulosonate 8-phosphate => 3-Deoxy-D-manno-octulosonate. 3-Deoxy-D-manno-octulosonate 8-phosphate + H2O <=> 3-Deoxy-D-manno-octulosonate + Orthophosphate (R03350, EC 3.1.3.45). Catalysed by 3-deoxy-D-manno-octulosonate 8-phosphate phosphatase (KDO 8-P phosphatase): kdsC (ACSJLU_004401).
Step 4: 3-Deoxy-D-manno-octulosonate => CMP-3-deoxy-D-manno-octulosonate. CTP + 3-Deoxy-D-manno-octulosonate <=> Diphosphate + CMP-3-deoxy-D-manno-octulosonate (R03351, EC 2.7.7.38). Catalysed by 3-deoxy-manno-octulosonate cytidylyltransferase (CMP-KDO synthetase): kdsB (ACSJLU_001711).

[Further reactions]
- UDP-L-Ara4O => UDP-L-Ara4N. UDP-L-Ara4O + L-Glutamate <=> UDP-L-Ara4N + 2-Oxoglutarate (R07659, EC 2.6.1.87). Catalysed by UDP-4-amino-4-deoxy-L-arabinose-oxoglutarate aminotransferase: arnB (ACSJLU_002143).
- UDP-L-Ara4FN => Undecaprenyl phosphate alpha-L-Ara4FN. UDP-L-Ara4FN + di-trans,poly-cis-Undecaprenyl phosphate <=> Undecaprenyl phosphate alpha-L-Ara4FN + UDP (R07661, EC 2.4.2.53). Catalysed by undecaprenyl-phosphate 4-deoxy-4-formamido-L-arabinose transferase: arnC (ACSJLU_002144).
- Sedoheptulose 7-phosphate <=> D-glycero-beta-D-manno-Heptose 7-phosphate (R05645, EC 5.3.1.28). Catalysed by D-sedoheptulose 7-phosphate isomerase: lpcA (ACSJLU_000881).
- dTDP-glucose => dTDP-4-oxo-6-deoxy-D-glucose. dTDP-glucose <=> dTDP-4-oxo-6-deoxy-D-glucose + H2O (R06513, EC 4.2.1.46). Catalysed by dTDP-glucose 4,6-dehydratase: rffG (ACSJLU_000165).
- Sedoheptulose 7-phosphate <=> D-glycero-alpha-D-manno-Heptose 7-phosphate (R09769, EC 5.3.1.28). Catalysed by D-sedoheptulose 7-phosphate isomerase: lpcA.
- N-Acetyl-alpha-D-glucosamine 1-phosphate => UDP-N-acetyl-alpha-D-glucosamine. UTP + N-Acetyl-alpha-D-glucosamine 1-phosphate <=> Diphosphate + UDP-N-acetyl-alpha-D-glucosamine (R00416, EC 2.7.7.23). Catalysed by bifunctional UDP-N-acetylglucosamine pyrophosphorylase / glucosamine-1-phosphate N-acetyltransferase: glmU (ACSJLU_004922).

[Modules complete in this genome]
- ADP-LDmanHep biosynthesis, sedoheptulose-7P => ADP-LDmanHep (M00064)
- Und-P-alpha-L-Ara4N biosynthesis, UDP-Glc => UDP-L-Ara4FN => Und-P-alpha-L-Ara4N (M00761)
